Organism: Nocardia tenerifensis. Proteins placed by automatic annotation (unreviewed entries).

Sub-pathway: adenosylcobalamin from cob(II)yrinate a,c-diamide
Step 2 of 7: corrinoid adenosyltransferase (EC 2.5.1.17). Genes: DFR70_1032 (A0A318KRY1)
  2 cob(II)alamin + reduced [electron-transfer flavoprotein] + 2 ATP = 2 adenosylcob(III)alamin + 2 triphosphate + oxidized [electron-transfer flavoprotein] + 3 H(+) [RHEA:28671]
  2 cob(II)yrinate a,c diamide + reduced [electron-transfer flavoprotein] + 2 ATP = 2 adenosylcob(III)yrinate a,c-diamide + 2 triphosphate + oxidized [electron-transfer flavoprotein] + 3 H(+) [RHEA:11528]
Step 5 of 7: adenosylcobinamide-phosphate guanylyltransferase (EC 2.7.7.62); adenosylcobinamide kinase (EC 2.7.1.156). Genes: DFR70_10795 (A0A318K1Q5)
  adenosylcob(III)inamide phosphate + GTP + H(+) = adenosylcob(III)inamide-GDP + diphosphate [RHEA:22712]
  adenosylcob(III)inamide + ATP = adenosylcob(III)inamide phosphate + ADP + H(+) [RHEA:15769]
  adenosylcob(III)inamide + GTP = adenosylcob(III)inamide phosphate + GDP + H(+) [RHEA:15765]
Step 7 of 7: adenosylcobinamide-GDP ribazoletransferase (EC 2.7.8.26). Genes: cobS (DFR70_10793, A0A318JYV0)
  alpha-ribazole 5'-phosphate + adenosylcob(III)inamide-GDP = adenosylcob(III)alamin 5'-phosphate + GMP + H(+) [RHEA:23560]
  alpha-ribazole + adenosylcob(III)inamide-GDP = adenosylcob(III)alamin + GMP + H(+) [RHEA:16049]

Not placed at a step:
Other members. Genes: cobD (DFR70_117105, A0A318JRU4), DFR70_112234 (A0A318JSW3), DFR70_112230 (A0A318JV26), DFR70_112228 (A0A318JX43), cobQ (DFR70_105120, A0A318K0Y1), DFR70_112233 (A0A318K720), DFR70_102107 (A0A318KJ39)

Pathway: adenosylcobalamin biosynthesis (cofactor biosynthesis) in Nocardia tenerifensis.
